Organism: Roseburia hominis A2-183, genome GCF_000225345.1 (Clostridia); 1 of 3 orthologous groups of one pathway present.

- ThrC, Threonine synthase (COG0498; EC 4.2.3.1): RHOM_RS07825 (WP_044024920.1, 496 aa)
  O-phospho-L-homoserine + H2O = L-threonine + phosphate
Not found in this genome: ThrB (COG0083), SrkA (COG2334)

Pathway or system: Threonine biosynthesis.
